L-tryptophan biosynthesis in Geovibrio thiophilus

Class: Amino-acid biosynthesis. Proteins placed by automatic annotation (unreviewed entries).

Sub-pathway: L-tryptophan from chorismate
Step 2 of 5: anthranilate phosphoribosyltransferase (EC 2.4.2.18). Genes: trpD (EP073_05405, A0A410JXL1)
  N-(5-phospho-beta-D-ribosyl)anthranilate + diphosphate = 5-phospho-alpha-D-ribose 1-diphosphate + anthranilate [RHEA:11768]
Step 3 of 5: phosphoribosylanthranilate isomerase (EC 5.3.1.24). Genes: trpF (EP073_05415, A0A3R6AXN0)
  N-(5-phospho-beta-D-ribosyl)anthranilate = 1-(2-carboxyphenylamino)-1-deoxy-D-ribulose 5-phosphate [RHEA:21540]
Step 4 of 5: indole-3-glycerol-phosphate synthase (EC 4.1.1.48). Genes: EP073_05410 (A0A410JXH1)
  1-(2-carboxyphenylamino)-1-deoxy-D-ribulose 5-phosphate + H(+) = (1S,2R)-1-C-(indol-3-yl)glycerol 3-phosphate + CO2 + H2O [RHEA:23476]
Step 5 of 5: tryptophan synthase (EC 4.2.1.20). Genes: trpB (EP073_05420, A0A3R5UYF2), trpB (EP073_05330, A0A3R5V0V1), trpA (EP073_05425, A0A410JXI6)
  (1S,2R)-1-C-(indol-3-yl)glycerol 3-phosphate + L-serine = D-glyceraldehyde 3-phosphate + L-tryptophan + H2O [RHEA:10532]
